L-lysine degradation via saccharopine pathway in Niabella drilacis

Class: Amino-acid degradation. Proteins placed by automatic annotation (unreviewed entries).

Sub-pathway: glutaryl-CoA from L-lysine
Step 6 of 6: dihydrolipoyllysine-residue succinyltransferase (EC 2.3.1.61). Genes: SAMN04487894_10289 (A0A1G6KSK3)
  N(6)-[(R)-dihydrolipoyl]-L-lysyl-[protein] + succinyl-CoA = N(6)-[(R)-S(8)-succinyldihydrolipoyl]-L-lysyl-[protein] + CoA [RHEA:15213]
